# Galactose metabolism - Brevibacillus sp. 7WMA2
KEGG pathway brw00052
Organism: Brevibacillus sp. 7WMA2 (Prokaryotes > Bacteria > Bacilli > Brevibacillus)
Derived from the reference map by orthology, which does not show that the pathway is active here.
Class: Metabolism > Carbohydrate metabolism

Reactions:
* D-Tagatose 6-phosphate <=> D-Tagatose 1,6-bisphosphate. D-Tagatose 6-phosphate + ATP <=> D-Tagatose 1,6-bisphosphate + ADP (R03236, EC 2.7.1.11). Catalysed by 6-phosphofructokinase 1: pfkA (GOP56_20530).
* D-Tagatose 1,6-bisphosphate <=> Glycerone phosphate + D-Glyceraldehyde 3-phosphate (R01069, EC 4.1.2.40). Catalysed by tagatose 1,6-diphosphate aldolase: GOP56_05675.
* D-Tagatose 6-phosphate <=> D-Tagatose 1,6-bisphosphate. CTP + D-Tagatose 6-phosphate <=> CDP + D-Tagatose 1,6-bisphosphate (R03237, EC 2.7.1.11). Catalysed by 6-phosphofructokinase 1: pfkA.
* D-Tagatose 6-phosphate <=> D-Tagatose 1,6-bisphosphate. UTP + D-Tagatose 6-phosphate <=> UDP + D-Tagatose 1,6-bisphosphate (R03238, EC 2.7.1.11). Catalysed by 6-phosphofructokinase 1: pfkA.
* D-Tagatose 6-phosphate <=> D-Tagatose 1,6-bisphosphate. ITP + D-Tagatose 6-phosphate <=> IDP + D-Tagatose 1,6-bisphosphate (R03239, EC 2.7.1.11). Catalysed by 6-phosphofructokinase 1: pfkA.
* Galactitol => Galactitol 1-phosphate. Galactitol + Protein N(pi)-phospho-L-histidine <=> Galactitol 1-phosphate + Protein histidine (R05570, EC 2.7.1.200). Catalysed by galactitol PTS system EIIA component: GOP56_02365; galactitol PTS system EIIB component: GOP56_02370; galactitol PTS system EIIC component: GOP56_02375.
* alpha-D-Glucose <=> alpha-D-Glucose 6-phosphate. ATP + alpha-D-Glucose <=> ADP + alpha-D-Glucose 6-phosphate (R01786, EC 2.7.1.2). Catalysed by glucokinase: GOP56_18635.
* Sucrose => D-Glucose + D-Fructose. Sucrose + H2O <=> D-Fructose + D-Glucose (R00801, EC 3.2.1.20). Catalysed by alpha-glucosidase: GOP56_13520.
